Pathway: Glyoxylate and dicarboxylate metabolism - Pantoea phytostimulans
KEGG pathway pphi00630
Organism: Pantoea phytostimulans (Prokaryotes > Bacteria > Enterobacteria > Pantoea)
Derived from the reference map by orthology, which does not show that the pathway is active here.
Only part of this genome's gene assignments is listed here.
Class: Metabolism > Carbohydrate metabolism

[Glyoxylate cycle (module M00012, complete in this genome)]
(1) Acetyl-CoA + Oxaloacetate <=> Citrate. Reaction R00351.
(2) Citrate <=> cis-Aconitate. Citrate <=> cis-Aconitate + H2O (R01325, EC 4.2.1.3). Catalysed by aconitate hydratase 2 / 2-methylisocitrate dehydratase: acnB (ACF2G4_17865); aconitate hydratase A / 2-methylisocitrate dehydratase: acnA (ACF2G4_05895).
(3) cis-Aconitate <=> Isocitrate. Isocitrate <=> cis-Aconitate + H2O (R01900, EC 4.2.1.3). Catalysed by aconitate hydratase 2 / 2-methylisocitrate dehydratase: acnB; aconitate hydratase A / 2-methylisocitrate dehydratase: acnA.
(4) Isocitrate => Glyoxylate. Isocitrate <=> Succinate + Glyoxylate (R00479, EC 4.1.3.1). Catalysed by isocitrate/methylisocitrate lyase: aceA (ACF2G4_15745).
(5) Acetyl-CoA + Glyoxylate <=> (S)-Malate. (S)-Malate + CoA <=> Acetyl-CoA + H2O + Glyoxylate (R00472, EC 2.3.3.9). Catalysed by malate synthase: aceB (ACF2G4_15740).
(6) (S)-Malate <=> Oxaloacetate. (S)-Malate + NAD+ <=> Oxaloacetate + NADH + H+ (R00342, EC 1.1.1.37). Catalysed by malate dehydrogenase: mdh (ACF2G4_12170).

[Further reactions]
- Hydrogen peroxide => Oxygen. 2 Hydrogen peroxide <=> Oxygen + 2 H2O (R00009, EC 1.11.1.6). Catalysed by catalase: ACF2G4_21505.
- Glycine => L-Serine. 5,10-Methylenetetrahydrofolate + Glycine + H2O <=> Tetrahydrofolate + L-Serine (R00945, EC 2.1.2.1). Catalysed by glycine hydroxymethyltransferase: glyA (ACF2G4_09730).
- Hydroxypyruvate => D-Glycerate. D-Glycerate + NAD+ <=> Hydroxypyruvate + NADH + H+ (R01388, EC 1.1.1.81). Catalysed by glyoxylate/hydroxypyruvate/2-ketogluconate reductase: ghrB (ACF2G4_14635).
- Hydroxypyruvate => D-Glycerate. D-Glycerate + NADP+ <=> Hydroxypyruvate + NADPH + H+ (R01392, EC 1.1.1.79, 1.1.1.81). Catalysed by glyoxylate/hydroxypyruvate/2-ketogluconate reductase: ghrB.
- Glycine => Ammonia. Glycine + Tetrahydrofolate + NAD+ <=> 5,10-Methylenetetrahydrofolate + Ammonia + CO2 + NADH + H+ (R01221, EC 1.4.1.27). Catalysed by glycine cleavage system P protein (glycine dehydrogenase): gcvP (ACF2G4_10805); dihydrolipoyl dehydrogenase: lpdA (ACF2G4_17850); glycine cleavage system T protein (aminomethyltransferase): gcvT (ACF2G4_10815); glycine cleavage system H protein: gcvH (ACF2G4_10810).
- Formate <=> CO2. Formate + NAD+ <=> H+ + CO2 + NADH (R00519, EC 1.17.1.9). Catalysed by formate dehydrogenase major subunit: fdhF (ACF2G4_19725).
- Glycolaldehyde <=> Glycolate. Glycolaldehyde + NAD+ + H2O <=> Glycolate + NADH + H+ (R01333, EC 1.2.1.21). Catalysed by lactaldehyde dehydrogenase / glycolaldehyde dehydrogenase: aldA (ACF2G4_05450).
- Glycolate <=> Glyoxylate. Glycolate + NADP+ <=> Glyoxylate + NADPH + H+ (R00465, EC 1.1.1.79). Catalysed by glyoxylate/hydroxypyruvate/2-ketogluconate reductase: ghrB.
- L-Glutamate => L-Glutamine. ATP + L-Glutamate + Ammonia <=> ADP + Orthophosphate + L-Glutamine (R00253, EC 6.3.1.2). Catalysed by glutamine synthetase: glnA (ACF2G4_14235).
- D-Glycerate <=> 2-Hydroxy-3-oxopropanoate. D-Glycerate + NAD+ <=> 2-Hydroxy-3-oxopropanoate + NADH + H+ (R01745, EC 1.1.1.60). Catalysed by 2-hydroxy-3-oxopropionate reductase: garR (ACF2G4_10430).
- D-Glycerate <=> 2-Hydroxy-3-oxopropanoate. D-Glycerate + NADP+ <=> 2-Hydroxy-3-oxopropanoate + NADPH + H+ (R01747, EC 1.1.1.60). Catalysed by 2-hydroxy-3-oxopropionate reductase: garR.
- Acetate => Acetyl-CoA. ATP + Acetate + CoA <=> AMP + Diphosphate + Acetyl-CoA (R00235, EC 6.2.1.1). Catalysed by acetyl-CoA synthetase: acs (ACF2G4_16050).
- N-Formylderivatives => Formate. N-Formyl-L-glutamate + H2O <=> Formate + L-Glutamate (R00525, EC 3.5.1.68). Catalysed by N-formylglutamate deformylase: hutG (ACF2G4_02115).
- N-Formylderivatives => Formate. 10-Formyltetrahydrofolate + H2O <=> Formate + Tetrahydrofolate (R00944, EC 3.5.1.10). Catalysed by formyltetrahydrofolate deformylase: purU (ACF2G4_06120).

[Modules complete in this genome]
- Glyoxylate cycle (M00012)
- Glycine cleavage system (M00621)
